Organism: Atlanticothrix silvestris CENA357. Proteins placed by automatic annotation (unreviewed entries).

Sub-pathway: 2-hydroxy-3-oxobutyl phosphate from D-ribulose 5-phosphate
Step 1 of 1: 3,4-dihydroxy-2-butanone-4-phosphate synthase (EC 4.1.99.12); GTP cyclohydrolase II (EC 3.5.4.25). Genes: ribA (I8751_22485, A0A8J7HL12)
  D-ribulose 5-phosphate = (2S)-2-hydroxy-3-oxobutyl phosphate + formate + H(+) [RHEA:18457]
  GTP + 4 H2O = 2,5-diamino-6-hydroxy-4-(5-phosphoribosylamino)-pyrimidine + formate + 2 phosphate + 3 H(+) [RHEA:23704]

Sub-pathway: 5-amino-6-(D-ribitylamino)uracil from GTP
Step 2 of 4: diaminohydroxyphosphoribosylaminopyrimidine deaminase (EC 3.5.4.26); 5-amino-6-(5-phosphoribosylamino)uracil reductase (EC 1.1.1.193). Genes: ribD (I8751_00100, A0A8J7L0L8)
  2,5-diamino-6-hydroxy-4-(5-phosphoribosylamino)-pyrimidine + H2O + H(+) = 5-amino-6-(5-phospho-D-ribosylamino)uracil + NH4(+) [RHEA:21868]
  5-amino-6-(5-phospho-D-ribitylamino)uracil + NADP(+) = 5-amino-6-(5-phospho-D-ribosylamino)uracil + NADPH + H(+) [RHEA:17845]

Sub-pathway: riboflavin from 2-hydroxy-3-oxobutyl phosphate and 5-amino-6-(D-ribitylamino)uracil
Step 1 of 2: 6,7-dimethyl-8-ribityllumazine synthase (EC 2.5.1.78). Genes: ribH (I8751_26590, A0A8J7HPD8)
  (2S)-2-hydroxy-3-oxobutyl phosphate + 5-amino-6-(D-ribitylamino)uracil = 6,7-dimethyl-8-(1-D-ribityl)lumazine + phosphate + 2 H2O + H(+) [RHEA:26152]

Not placed at a step:
Other members. Genes: I8751_01765 (A0A8J7HF65)

Pathway: riboflavin biosynthesis (cofactor biosynthesis) in Atlanticothrix silvestris CENA357.
